Organism: Calamus simplicifolius
Source: MapMan bin assignment (PLAZA 5.0)

Genes assigned to this bin (2):
- CALSI_Maker00001784
- CALSI_Maker00016575

MapMan bin: Protein biosynthesis > ribosome biogenesis > rRNA biosynthesis > post-transcriptional rRNA modification > pseudouridylation > H/ACA small nucleolar ribonucleoprotein (snoRNP) rRNA pseudouridylation complex > non-core component Nhp2/Naf1
Identifier: 17.1.1.2.2.1.4
Parent bin: Protein biosynthesis > ribosome biogenesis > rRNA biosynthesis > post-transcriptional rRNA modification > pseudouridylation > H/ACA small nucleolar ribonucleoprotein (snoRNP) rRNA pseudouridylation complex
